Adenosylcobalamin biosynthesis in Streptomyces shenzhenensis

Class: Cofactor biosynthesis. Proteins placed by automatic annotation (unreviewed entries).

Sub-pathway: cob(II)yrinate a,c-diamide from precorrin-2 (aerobic route)
Step 9 of 10: hydrogenobyrinic acid a,c-diamide synthase (glutamine-hydrolyzing) (EC 6.3.5.9). Genes: cobB (CTZ28_32000, A0A3M0I1C1)
  hydrogenobyrinate + 2 L-glutamine + 2 ATP + 2 H2O = hydrogenobyrinate a,c-diamide + 2 L-glutamate + 2 ADP + 2 phosphate + 2 H(+) [RHEA:12544]

Sub-pathway: adenosylcobalamin from cob(II)yrinate a,c-diamide
Step 2 of 7: corrinoid adenosyltransferase (EC 2.5.1.17). Genes: CTZ28_37630 (A0A3M0HYX9)
  2 cob(II)yrinate a,c diamide + reduced [electron-transfer flavoprotein] + 2 ATP = 2 adenosylcob(III)yrinate a,c-diamide + 2 triphosphate + oxidized [electron-transfer flavoprotein] + 3 H(+) [RHEA:11528]
  2 cob(II)alamin + reduced [electron-transfer flavoprotein] + 2 ATP = 2 adenosylcob(III)alamin + 2 triphosphate + oxidized [electron-transfer flavoprotein] + 3 H(+) [RHEA:28671]
Step 5 of 7: adenosylcobinamide-phosphate guanylyltransferase (EC 2.7.7.62); adenosylcobinamide kinase (EC 2.7.1.156). Genes: CTZ28_04305 (A0A3M0IJS0)
  adenosylcob(III)inamide phosphate + GTP + H(+) = adenosylcob(III)inamide-GDP + diphosphate [RHEA:22712]
  adenosylcob(III)inamide + ATP = adenosylcob(III)inamide phosphate + ADP + H(+) [RHEA:15769]
  adenosylcob(III)inamide + GTP = adenosylcob(III)inamide phosphate + GDP + H(+) [RHEA:15765]
Step 7 of 7: adenosylcobinamide-GDP ribazoletransferase (EC 2.7.8.26). Genes: cobS (CTZ28_04275, A0A3M0IFR4)
  alpha-ribazole + adenosylcob(III)inamide-GDP = adenosylcob(III)alamin + GMP + H(+) [RHEA:16049]
  alpha-ribazole 5'-phosphate + adenosylcob(III)inamide-GDP = adenosylcob(III)alamin 5'-phosphate + GMP + H(+) [RHEA:23560]

Not placed at a step:
Other members. Genes: cobD (CTZ28_31975, A0A3M0HZ66), CTZ28_32035 (A0A3M0HZA2), CTZ28_32025 (A0A3M0I1A6), CTZ28_24235 (A0A3M0I1G4), cobJ (CTZ28_32030, A0A3M0I5D9), cobI (CTZ28_32005, A0A3M0I5K5), cbiE (CTZ28_06830, A0A3M0IB51), cobQ (CTZ28_31980, A0A3M0IJ32)
